# Chromatin organisation > nucleosome remodeling > ISWI chromatin remodeling complexes > ISWI-CRA complex > component RINGLET/RLT

Organism: Selaginella moellendorffii
Source: MapMan bin assignment (PLAZA 5.0)

Genes assigned to this bin (3):
- SMO228G0061
- SMO228G0122
- SMO337G0095

Identifier: 12.4.2.3.1
Parent bin: Chromatin organisation > nucleosome remodeling > ISWI chromatin remodeling complexes > ISWI-CRA complex
